Pathway: Inositol phosphate metabolism - Denitrovibrio acetiphilus
KEGG pathway dap00562
Organism: Denitrovibrio acetiphilus (Prokaryotes > Bacteria > Deferribacterota > Denitrovibrio)
Derived from the reference map by orthology, which does not show that the pathway is active here.
Class: Metabolism > Carbohydrate metabolism

Reactions:
- 1D-myo-Inositol 3-phosphate => myo-Inositol. 1D-myo-Inositol 3-phosphate + H2O <=> myo-Inositol + Orthophosphate (R01187, EC 3.1.3.25). Catalysed by myo-inositol-1(or 4)-monophosphatase: Dacet_1160.
- Inositol 1-phosphate => myo-Inositol. Inositol 1-phosphate + H2O <=> myo-Inositol + Orthophosphate (R01185, EC 3.1.3.25). Catalysed by myo-inositol-1(or 4)-monophosphatase: Dacet_1160.
- Glycerone phosphate => D-Glyceraldehyde 3-phosphate. D-Glyceraldehyde 3-phosphate <=> Glycerone phosphate (R01015, EC 5.3.1.1). Catalysed by triosephosphate isomerase (TIM): Dacet_2978.
- myo-Inositol 4-phosphate => myo-Inositol. myo-Inositol 4-phosphate + H2O <=> myo-Inositol + Orthophosphate (R01186, EC 3.1.3.25). Catalysed by myo-inositol-1(or 4)-monophosphatase: Dacet_1160.

Compounds on the reference map, across all species:
Acetyl-CoA; D-Glucose 6-phosphate; Glycerone phosphate; D-Glyceraldehyde 3-phosphate; myo-Inositol; D-Glucuronate; 3-Oxopropanoate; D-Tagaturonate; 1,2-Diacyl-sn-glycerol; 2,4,6/3,5-Pentahydroxycyclohexanone; Inositol 1-phosphate; 1-Phosphatidyl-D-myo-inositol; Phytic acid; 1D-myo-Inositol 1,4-bisphosphate; 1D-myo-Inositol 1,3,4-trisphosphate; D-myo-Inositol 1,4,5-trisphosphate; 1D-myo-Inositol 1,3,4,5-tetrakisphosphate; 1-Phosphatidyl-1D-myo-inositol 4-phosphate; 1D-myo-Inositol 1,3,4,5,6-pentakisphosphate; myo-Inositol 4-phosphate; D-Bornesitol; L-Bornesitol; 1D-myo-Inositol 3-phosphate; D-myo-Inositol 1,3-bisphosphate; D-myo-Inositol 3,4-bisphosphate; 3D-3,5/4-Trihydroxycyclohexane-1,2-dione; 1D-myo-Inositol 1,3,4,6-tetrakisphosphate; 1D-myo-Inositol 3,4,5,6-tetrakisphosphate; 1-Phosphatidyl-1D-myo-inositol 3-phosphate; D-myo-Inositol 1,2,4,5,6-pentakisphosphate; Inositol 1,2,3,5,6-pentakisphosphate; 1-Phosphatidyl-D-myo-inositol 4,5-bisphosphate; Phosphatidylinositol-3,4,5-trisphosphate; scyllo-Inositol; 2-Deoxy-5-keto-D-gluconic acid; 2-Deoxy-5-keto-D-gluconic acid 6-phosphate; 1-Diphosinositol pentakisphosphate; 5-PP-InsP5; 1-Phosphatidyl-1D-myo-inositol 3,4-bisphosphate; 1D-myo-Inositol 1,4,5,6-tetrakisphosphate; 1-Phosphatidyl-1D-myo-inositol 3,5-bisphosphate; 1-Phosphatidyl-1D-myo-inositol 5-phosphate; 5-Deoxy-D-glucuronate; CDP-1L-myo-inositol; Bis(1L-myo-inositol)-3,1'-phosphate 1-phosphate; 1D-chiro-Inositol; 1-Keto-D-chiro-inositol; 1D-myo-Inositol 1,5-bis(diphosphate) 2,3,4,6-tetrakisphosphate; 3-Dehydro-scyllo-inosose; 5-Dehydro-L-gluconate

Related pathways:
- Glycolysis / Gluconeogenesis; Citrate cycle (TCA cycle); Pentose and glucuronate interconversions; Glycerophospholipid metabolism
